L-valine biosynthesis in Glaesserella parasuis SH0165

Class: Amino-acid biosynthesis. Proteins placed by automatic annotation (unreviewed entries).

Sub-pathway: L-valine from pyruvate
Step 1 of 4: acetolactate synthase (EC 2.2.1.6). Genes: ilvH (HAPS_0028, B8F331), ilvI (HAPS_0029, B8F332), ilvG (HAPS_0144, B8F3E0)
  2 pyruvate + H(+) = (2S)-2-acetolactate + CO2 [RHEA:25249]
Step 4 of 4: branched-chain-amino-acid transaminase (EC 2.6.1.42). Genes: ilvE (HAPS_2111, B8F8A5)
  L-leucine + 2-oxoglutarate = 4-methyl-2-oxopentanoate + L-glutamate [RHEA:18321]
  L-isoleucine + 2-oxoglutarate = (S)-3-methyl-2-oxopentanoate + L-glutamate [RHEA:24801]
  L-valine + 2-oxoglutarate = 3-methyl-2-oxobutanoate + L-glutamate [RHEA:24813]
